Peptidoglycan biosynthesis in Estrella lausannensis

Class: Cell wall biogenesis. Proteins placed by automatic annotation (unreviewed entries).

Member: D-alanine--D-alanine ligase (EC 6.3.2.4). Genes: ddl (ELAC_2007, A0A0H5DTW3)
  2 D-alanine + ATP = D-alanyl-D-alanine + ADP + phosphate + H(+) [RHEA:11224]
Member: UDP-N-acetylmuramate dehydrogenase (EC 1.3.1.98). Genes: murB (ELAC_0696, A0A0H5DPU3)
  UDP-N-acetyl-alpha-D-muramate + NADP(+) = UDP-N-acetyl-3-O-(1-carboxyvinyl)-alpha-D-glucosamine + NADPH + H(+) [RHEA:12248]
Member: glutamate racemase (EC 5.1.1.3). Genes: murI (ELAC_1584, A0A0H5DQT5)
  L-glutamate = D-glutamate [RHEA:12813]
Member: UDP-N-acetylmuramoyl-L-alanine--D-glutamate ligase (EC 6.3.2.9). Genes: murD (ELAC_1991, A0A0H5DSM5)
  UDP-N-acetyl-alpha-D-muramoyl-L-alanine + D-glutamate + ATP = UDP-N-acetyl-alpha-D-muramoyl-L-alanyl-D-glutamate + ADP + phosphate + H(+) [RHEA:16429]
Member: UDP-N-acetylglucosamine 1-carboxyvinyltransferase (EC 2.5.1.7). Genes: murA (ELAC_1665, A0A0H5DQZ0)
  phosphoenolpyruvate + UDP-N-acetyl-alpha-D-glucosamine = UDP-N-acetyl-3-O-(1-carboxyvinyl)-alpha-D-glucosamine + phosphate [RHEA:18681]
Member: UDP-N-acetylmuramate--L-alanine ligase (EC 6.3.2.8). Genes: murC (ELAC_2001, A0A0H5DSN3)
  UDP-N-acetyl-alpha-D-muramate + L-alanine + ATP = UDP-N-acetyl-alpha-D-muramoyl-L-alanine + ADP + phosphate + H(+) [RHEA:23372]
Member: UDP-N-acetylmuramoyl-L-alanyl-D-glutamate--2,6-diaminopimelate ligase (EC 6.3.2.13). Genes: murE (ELAC_1771, A0A0H5DS57)
  UDP-N-acetyl-alpha-D-muramoyl-L-alanyl-D-glutamate + meso-2,6-diaminopimelate + ATP = UDP-N-acetyl-alpha-D-muramoyl-L-alanyl-gamma-D-glutamyl-meso-2,6-diaminopimelate + ADP + phosphate + H(+) [RHEA:23676]
Member: phospho-N-acetylmuramoyl-pentapeptide-transferase (EC 2.7.8.13). Genes: mraY (ELAC_1990, A0A0H5DRS3)
  UDP-N-acetyl-alpha-D-muramoyl-L-alanyl-gamma-D-glutamyl-meso-2,6-diaminopimeloyl-D-alanyl-D-alanine + di-trans,octa-cis-undecaprenyl phosphate = di-trans,octa-cis-undecaprenyl diphospho-N-acetyl-alpha-D-muramoyl-L-alanyl-D-glutamyl-meso-2,6-diaminopimeloyl-D-alanyl-D-alanine + UMP [RHEA:28386]
Member: undecaprenyldiphospho-muramoylpentapeptide beta-N-acetylglucosaminyltransferase (EC 2.4.1.227). Genes: murG (ELAC_2000, A0A0H5DRT1)
  di-trans,octa-cis-undecaprenyl diphospho-N-acetyl-alpha-D-muramoyl-L-alanyl-D-glutamyl-meso-2,6-diaminopimeloyl-D-alanyl-D-alanine + UDP-N-acetyl-alpha-D-glucosamine = di-trans,octa-cis-undecaprenyl diphospho-[N-acetyl-alpha-D-glucosaminyl-(1->4)]-N-acetyl-alpha-D-muramoyl-L-alanyl-D-glutamyl-meso-2,6-diaminopimeloyl-D-alanyl-D-alanine + UDP + H(+) [RHEA:31227]
Other members. Genes: ELAC_1092 (A0A0H5DPF4)
